Organism: Lupinus albus
Source: MapMan bin assignment (PLAZA 5.0)

Genes assigned to this bin (3):
- Lalb_Chr14g0365421
- Lalb_Chr24g0400581
- Lalb_Chr15g0079261

MapMan bin: RNA biosynthesis > RNA polymerase II-dependent transcription > transcription elongation > SPT6-IWS1 transcription elongation complex > component SPT6
Identifier: 15.3.5.4.1
Parent bin: RNA biosynthesis > RNA polymerase II-dependent transcription > transcription elongation > SPT6-IWS1 transcription elongation complex
